MapMan bin: Vesicle trafficking > post-Golgi trafficking > vesicle tethering > RAB5-RAB7-dependent pathway > MON1-CCZ1 RAB7 nucleotide exchange factor complex > component CCZ1
Species: Chlamydomonas reinhardtii
Database: MapMan bin assignment (PLAZA 5.0)
Identifier: 22.3.4.5.5.2
Parent bin: Vesicle trafficking > post-Golgi trafficking > vesicle tethering > RAB5-RAB7-dependent pathway > MON1-CCZ1 RAB7 nucleotide exchange factor complex

Genes assigned to this bin (1):
- CHLRE_07g327000v5 (uncharacterized protein)
